Root angle formation: elongation and curvature response

Organism: Glycine max
Source: Plant Reactome R-GMA-9916190; GO: gravitropism (GO:0009630)

Inferred computationally, by protein orthology, from the curated rice pathway; names of forms and residue numbers follow that pathway's proteins.

Part of: Root gravitropism
Contains the pathways:
- Reactive oxygen species (ROS) homeostasis

Steps (the source gives no order; links and order are inferred where one step's product is used by another):

(1) transport of OsEGT2 from cytosol to nucleus
Inputs: Homologues of OsEGT2 [cytosol]
Outputs: Homologues of OsEGT2 [nucleoplasm]
Where:
  Homologues of OsEGT2 = any of LOC100499990, LOC100527863
Followed by: step 2, step 3, step 4

(2) Interaction between OsEGT2 and OsHMT
Inputs: Homologues of OsEGT2 + Homologues of OsHMT
Outputs: OsEGT2-OsHMT
Compartment: nucleoplasm
Where:
  Homologues of OsHMT = any of LOC100806126, LOC100784535
  OsEGT2-OsHMT = complex of Homologues of OsEGT2

(3) Interaction between OsEGT2 and OsGXM
Inputs: Homologues of OsEGT2 + Homologues of OsGXM
Outputs: OsEGT2-OsGXM
Compartment: nucleoplasm
Where:
  Homologues of OsGXM = any of LOC100780444, LOC100812805
  OsEGT2-OsGXM = complex of Homologues of OsEGT2, Homologues of OsGXM

(4) Oligomerization of OsEGT2
Inputs: 8 Homologues of OsEGT2
Outputs: EGT2TF complex
Compartment: nucleoplasm
Where:
  EGT2TF complex = complex of 8 Homologues of OsEGT2

(5) Expression of OsDrAp2
Outputs: Homologues of OsDrAp2
Compartment: nucleoplasm
Where:
  Homologues of OsDrAp2 = any of LOC100810093, LOC100801593, LOC100814712

(6) phosphorylation of OsEGT2
Inputs: Homologues of OsEGT2 + ATP
Outputs: ADP + Homologues of OsEGT2-Phosphorylated + H+
Compartment: cytosol
Enzyme or catalyst: Homologues of CPK3 [plasma membrane], obsolete calcium-dependent protein kinase activity
Where:
  Homologues of OsEGT2-Phosphorylated = any of phospho-GLYMA_02G305100 (LOC100499990), phospho-GLYMA_14G008300 (LOC100527863)
  phospho-GLYMA_02G305100 (LOC100499990): with O-phospho-L-serine
  phospho-GLYMA_14G008300 (LOC100527863): with O-phospho-L-serine
  Homologues of CPK3 = any of CPK3 (GLYMA_18G202100), CPK3 (LOC100783922)

(7) cell wall loosening by expansins
Inputs: Cell Wall Martix [plant-type cell wall]
Outputs: XXXG xyloglucan [Golgi lumen] + (1,4-beta-D-glucan) [plant-type cell wall]
Enzyme or catalyst: Homologues of OsEXPA3 [extracellular region], structural constituent of cell wall
Where:
  XXXG xyloglucan = XXXG xylogulcan
  Homologues of OsEXPA3 = any of OsEXPA3 (GLYMA_03G225900), OsEXPA3 (LOC100813434), OsEXPA3 (LOC100787396), OsEXPA3 (LOC100783801)

(8) Expression of OsEGT1
Outputs: Homologues of OsEGT1
Compartment: nucleoplasm
Where:
  Homologues of OsEGT1 = any of OsEGT1 (LOC100778290), OsEGT1 (LOC100794899), OsEGT1 (LOC100796250)

Participating genes (sub-pathways included) (41): APX2, GLYMA_03G225900, GLYMA_10G072600, GLYMA_18G202100, LOC100101896, LOC100305732, LOC100499990, LOC100527863, LOC100775988, LOC100778290, LOC100778673, LOC100780444, LOC100781551, LOC100783801, LOC100783922, LOC100784535, LOC100784752, LOC100785490, LOC100787396, LOC100787949, LOC100794899, LOC100796250, LOC100796455, LOC100799682, LOC100801077, LOC100801593, LOC100805517, LOC100805697, LOC100806126, LOC100810093, LOC100812342, LOC100812805, LOC100813221, LOC100813434, LOC100814712, LOC100814802, LOC100815376, LOC100820185, SOD1, SODB, SODB2
Oryza sativa Japonica Group genes: CPK13, CPK5, RBOHE, RBOHF